A KEGG organism pathway
Organism: Archaeoglobus fulgidus DSM 8774 (Prokaryotes > Archaea > Methanobacteriota > Archaeoglobus)
The steps and any description are KEGG's general ones. This genome's genes are matched to them by orthology.

Reaction sequence 1:
1) D-Fructose 6-phosphate <=> D-Mannose 6-phosphate. D-Mannose 6-phosphate <=> D-Fructose 6-phosphate (R00772, EC 5.3.1.8). Catalysed by mannose-6-phosphate isomerase: AFULGI_00000330; mannose-1-phosphate guanylyltransferase / mannose-6-phosphate isomerase: AFULGI_00011930.
2) D-Mannose 6-phosphate <=> D-Mannose 1-phosphate (R01818, EC 5.4.2.8). Catalysed by phosphomannomutase / phosphoglucomutase: AFULGI_00004640.
3) D-Mannose 1-phosphate <=> GDP-mannose. GTP + D-Mannose 1-phosphate <=> Diphosphate + GDP-mannose (R00885, EC 2.7.7.13). Catalysed by mannose-1-phosphate guanylyltransferase / mannose-6-phosphate isomerase: AFULGI_00011930.

Further reactions:
  alpha-D-Glucose 6-phosphate <=> D-Glucose 1-phosphate. D-Glucose 1-phosphate <=> alpha-D-Glucose 6-phosphate (R00959, EC 5.4.2.2). Catalysed by phosphomannomutase / phosphoglucomutase: AFULGI_00004640.
  UDP-glucose => UDP-glucuronate. UDP-glucose + H2O + 2 NAD+ <=> UDP-glucuronate + 2 NADH + 2 H+ (R00286, EC 1.1.1.22). Catalysed by UDPglucose 6-dehydrogenase: AFULGI_00002980, AFULGI_00006710.
  UDP-glucose <=> UDP-alpha-D-galactose (R00291, EC 5.1.3.2). Catalysed by UDP-glucose 4-epimerase: AFULGI_00003620.
  alpha-D-Glucose 6-phosphate <=> beta-D-Fructose 6-phosphate (R02740, EC 5.3.1.9). Catalysed by glucose-6-phosphate isomerase, archaeal: AFULGI_00017460.
  alpha-D-Glucose 6-phosphate <=> D-Fructose 6-phosphate (R13199, EC 5.3.1.9). Catalysed by glucose-6-phosphate isomerase, archaeal: AFULGI_00017460.
  D-Glucose 1-phosphate => dTDP-glucose. dTTP + D-Glucose 1-phosphate <=> Diphosphate + dTDP-glucose (R02328, EC 2.7.7.24). Catalysed by glucose-1-phosphate thymidylyltransferase: AFULGI_00002280, AFULGI_00003220.

Name of this pathway: Amino sugar and nucleotide sugar metabolism - Archaeoglobus fulgidus DSM 8774
KEGG pathway afg00520
Class: Metabolism > Glycan biosynthesis and metabolism

Modules complete in this genome:
  GDP-Man biosynthesis, Fru-6P => GDP-Man (M01000)
